Organism: Anthoceros agrestis
Source: MapMan bin assignment (PLAZA 5.0)

Triskelion structure (2):
AagrBONN_evm.TU.Sc2ySwM_228.1231, AagrBONN_evm.TU.Sc2ySwM_362.1416

AP-1 network cargo adaptor complex (5):
AagrBONN_evm.TU.Sc2ySwM_117.2557, AagrBONN_evm.TU.Sc2ySwM_228.1544, AagrBONN_evm.TU.Sc2ySwM_344.3491, AagrBONN_evm.TU.Sc2ySwM_344.4101, AagrBONN_evm.TU.Sc2ySwM_368.2653

AP-2 cargo adaptor complex (3):
AagrBONN_evm.TU.Sc2ySwM_344.3846, AagrBONN_evm.TU.Sc2ySwM_117.2557, AagrBONN_evm.TU.Sc2ySwM_368.1431

AP-3 cargo adaptor complex (3):
AagrBONN_evm.TU.Sc2ySwM_228.842, AagrBONN_evm.TU.Sc2ySwM_362.1503, AagrBONN_evm.TU.Sc2ySwM_368.2497

AP-4 vacuole cargo adaptor complex (3):
AagrBONN_evm.TU.Sc2ySwM_344.2308, AagrBONN_evm.TU.Sc2ySwM_344.3572, AagrBONN_evm.TU.Sc2ySwM_344.3625

AP-5 cargo adaptor complex (3):
AagrBONN_evm.TU.Sc2ySwM_368.1411, AagrBONN_evm.TU.Sc2ySwM_117.2426, AagrBONN_evm.TU.Sc2ySwM_228.3553

TPLATE cargo co-adaptor complex (11):
AagrBONN_evm.TU.Sc2ySwM_344.4984, AagrBONN_evm.TU.Sc2ySwM_117.2914, AagrBONN_evm.TU.Sc2ySwM_368.670, AagrBONN_evm.TU.Sc2ySwM_228.4198, AagrBONN_evm.TU.Sc2ySwM_228.3123, AagrBONN_evm.TU.Sc2ySwM_344.3213, AagrBONN_evm.TU.Sc2ySwM_369.331, AagrBONN_evm.TU.Sc2ySwM_228.3008, AagrBONN_evm.TU.Sc2ySwM_228.2998, AagrBONN_evm.TU.Sc2ySwM_228.3889, AagrBONN_evm.TU.Sc2ySwM_368.2705

Accessory factor activities (4):
AagrBONN_evm.TU.Sc2ySwM_340.407, AagrBONN_evm.TU.Sc2ySwM_362.543, AagrBONN_evm.TU.Sc2ySwM_362.567, AagrBONN_evm.TU.Sc2ySwM_368.2337

Plasma membrane detachment (1):
AagrBONN_evm.TU.Sc2ySwM_228.2680

MapMan bin: Vesicle trafficking > post-Golgi trafficking > clathrin coated vesicle (CCV) machinery
Identifier: 22.3.1
Parent bin: Vesicle trafficking > post-Golgi trafficking
Child terms with annotated genes: Vesicle trafficking > post-Golgi trafficking > clathrin coated vesicle (CCV) machinery > clathrin triskelion structure (2); Vesicle trafficking > post-Golgi trafficking > clathrin coated vesicle (CCV) machinery > AP-1 trans-Golgi network cargo adaptor complex (5); Vesicle trafficking > post-Golgi trafficking > clathrin coated vesicle (CCV) machinery > AP-2 cargo adaptor complex (3); Vesicle trafficking > post-Golgi trafficking > clathrin coated vesicle (CCV) machinery > AP-3 cargo adaptor complex (3); Vesicle trafficking > post-Golgi trafficking > clathrin coated vesicle (CCV) machinery > AP-4 vacuole cargo adaptor complex (3); Vesicle trafficking > post-Golgi trafficking > clathrin coated vesicle (CCV) machinery > AP-5 cargo adaptor complex (3); Vesicle trafficking > post-Golgi trafficking > clathrin coated vesicle (CCV) machinery > TPLATE cargo co-adaptor complex (11); Vesicle trafficking > post-Golgi trafficking > clathrin coated vesicle (CCV) machinery > CCV accessory factor activities (4); Vesicle trafficking > post-Golgi trafficking > clathrin coated vesicle (CCV) machinery > CCV plasma membrane detachment (1)
